Oxidative Phosphorylation in Fictibacillus phosphorivorans G25 29
Subsystem of EMBL GEMs Fictibacillus phosphorivorans G25 29, a genome-scale metabolic model of Fictibacillus phosphorivorans G25 29. It holds 9 reactions and 9 genes.
The model file names no subsystems; reactions are grouped by the subsystem or pathway that their identifiers have in BiGG, VMH, KEGG or MetaCyc, so a group may be only a fragment of its pathway.

- Ubiquinone-8 [cytosol] + D-Glucose [periplasm] + H2O [periplasm] -> Ubiquinol-8 [cytosol] + D-Gluconate [periplasm] + H+ [periplasm]. Glucose dehydrogenase (ubiquinone-8 as acceptor) (periplasm), encoded by WP_066397369.1.
- H+ + NADPH + Ubiquinone-8 -> NADP+ + Ubiquinol-8 in the cytosol. NADPH Quinone Reductase (Ubiquinone-8), encoded by WP_066394112.1.
- 2 H+ [cytosol] + Nitrate [cytosol] + Ubiquinol-8 [cytosol] -> H2O [cytosol] + Nitrite [cytosol] + Ubiquinone-8 [cytosol] + 2 H+ [extracellular space]. Nitrate reductase (Ubiquinol-8), no gene assigned.
- 2 H+ [cytosol] + Nitrate [cytosol] + Ubiquinol-8 [cytosol] -> H2O [cytosol] + Nitrite [cytosol] + Ubiquinone-8 [cytosol] + 2 H+ [periplasm]. Nitrate reductase (Ubiquinol-8) (periplasm), no gene assigned.
- H+ + NADPH + Ubiquinone -> NADP+ + Ubiquinol in the cytosol. QRr, encoded by WP_066397599.1.
- H+ + NADPH + Oxidized thioredoxin -> NADP+ + Reduced thioredoxin in the cytosol. Thioredoxin reductase (NADPH) (EC 1.8.1.9), encoded by WP_066395736.1 or WP_066396896.1 or WP_066396958.1 or WP_066397626.1 or WP_066400287.1.
- H+ + Menaquinone 8 + NADH -> Menaquinol 8 + NAD+ in the cytosol. NADH dehydrogenase (menaquinone-8 & 0 protons), encoded by WP_066391592.1.
- 2 H+ [cytosol] + Menaquinol 8 [cytosol] + Nitrate [cytosol] -> H2O [cytosol] + Menaquinone 8 [cytosol] + Nitrite [cytosol] + 2 H+ [periplasm]. Nitrate reductase (Menaquinol-8) (periplasm), no gene assigned.
- H+ + Menaquinone 8 + NADPH -> Menaquinol 8 + NADP+ in the cytosol. NADPH Quinone Reductase (Menaquinone-8), encoded by WP_066391592.1.